Organism: Sorghum bicolor
Source: MapMan bin assignment (PLAZA 5.0)

Genes assigned to this bin (1):
- LOC8072256 (protein CHROMATIN REMODELING 5)

MapMan bin: Chromatin organisation > nucleosome remodeling > CHD chromatin remodeling activities > CHD1-type chromatin remodeling factor (CHR5)
Identifier: 12.4.7.1
Parent bin: Chromatin organisation > nucleosome remodeling > CHD chromatin remodeling activities
